Molybdopterin biosynthesis in Orrella dioscoreae

Genome GCF_900089455.2 (Betaproteobacteria); 10 of 12 orthologous groups present.

- ModA, ABC-type molybdate transport system, periplasmic component (COG0725): ODI_RS04200 (WP_067752622.1, 249 aa)
- ModB, ABC-type molybdate transport system, permease component (COG4149): ODI_RS04205 (WP_067752624.1, 224 aa)
- MoaA, GTP 3',8-cyclase MoaA (COG2896; EC 4.1.99.22): ODI_RS17150 (WP_067750066.1, 369 aa)
  GTP + AH2 + S-adenosyl-L-methionine = (8S)-3',8-cyclo-7,8-dihydroguanosine 5'-triphosphate + 5'-deoxyadenosine + L-methionine + A + H(+)
- MoaC, Molybdenum cofactor biosynthesis enzyme MoaC (COG0315; EC 4.6.1.17): ODI_RS17085 (WP_067750082.1, 163 aa)
  (8S)-3',8-cyclo-7,8-dihydroguanosine 5'-triphosphate = cyclic pyranopterin phosphate + diphosphate
- MoaE, Molybdopterin synthase catalytic subunit MoaE (COG0314; EC 2.8.1.12): ODI_RS17095 (WP_067750080.1, 167 aa)
  2 [molybdopterin-synthase sulfur-carrier protein]-C-terminal-Gly-aminoethanethioate + cyclic pyranopterin phosphate + H2O = molybdopterin + 2 [molybdopterin-synthase sulfur-carrier protein]-C-terminal Gly-Gly + 2 H(+)
- MoaD, Molybdopterin synthase sulfur carrier subunit MoaD (COG1977; EC 2.8.1.12): ODI_RS17090 (WP_082985156.1, 84 aa)
  2 [molybdopterin-synthase sulfur-carrier protein]-C-terminal-Gly-aminoethanethioate + cyclic pyranopterin phosphate + H2O = molybdopterin + 2 [molybdopterin-synthase sulfur-carrier protein]-C-terminal Gly-Gly + 2 H(+)
- MobA, Molybdopterin-guanine dinucleotide biosynthesis protein A (COG0746; EC 2.7.7.77): ODI_RS17145 (WP_067750068.1, 192 aa)
  Mo-molybdopterin + GTP + H(+) = Mo-molybdopterin guanine dinucleotide + diphosphate
- ThiF, Molybdopterin biosynthesis adenylyltransferase (COG0476; EC 2.7.7.80): ODI_RS02335 (WP_067756604.1, 263 aa), ODI_RS06470 (WP_067759221.1, 543 aa)
  [molybdopterin-synthase sulfur-carrier protein]-C-terminal Gly-Gly + ATP + H(+) = [molybdopterin-synthase sulfur-carrier protein]-C-terminal Gly-Gly-AMP + diphosphate
- MoeA, Molybdopterin Mo-transferase (COG0303; EC 2.10.1.1): ODI_RS17105 (WP_067750076.1, 401 aa)
  adenylyl-molybdopterin + molybdate = Mo-molybdopterin + AMP + H(+)
- MoaB, Molybdopterin adenylyltransferase MoaB/MogA (COG0521; EC 2.7.7.75): ODI_RS16615 (WP_067755501.1, 211 aa), ODI_RS17100 (WP_067750078.1, 176 aa)
  molybdopterin + ATP + H(+) = adenylyl-molybdopterin + diphosphate
Not found in this genome: ModC (COG4148), MobB (COG1763)
